MapMan bin: Coenzyme metabolism > lipoic acid biosynthesis > lipoyltransferase
Species: Actinidia chinensis
Database: MapMan bin assignment (PLAZA 5.0)
Identifier: 7.15.2
Parent bin: Coenzyme metabolism > lipoic acid biosynthesis

Genes assigned to this bin (3):
- Actinidia39375
- Actinidia06316
- Actinidia15286
